tRNA modification in Candidatus Arsenophonus lipoptenae CB

Genome GCF_001534665.1 (Gammaproteobacteria); 18 of 67 orthologous groups present.

- DusA, tRNA-dihydrouridine synthase (COG0042; EC 1.3.1.91): AUT07_RS01150 (WP_066283088.1, 346 aa)
- MiaA, tRNA A37 N6-isopentenylltransferase MiaA (COG0324; EC 2.5.1.75): AUT07_RS03010 (WP_066283964.1, 324 aa)
- TsaB, tRNA A37 threonylcarbamoyladenosine modification protein TsaB (COG1214): AUT07_RS03335 (WP_066284109.1, 224 aa)
- TsaC, tRNA A37 threonylcarbamoyladenosine synthetase subunit TsaC/SUA5/YrdC (COG0009; EC 2.7.7.87): AUT07_RS02385 (WP_066283697.1, 189 aa)
- TsaD, tRNA A37 threonylcarbamoyltransferase TsaD (COG0533; EC 2.3.1.234): AUT07_RS02260 (WP_066283638.1, 341 aa)
- TsaE, tRNA A37 threonylcarbamoyladenosine biosynthesis protein TsaE (COG0802): AUT07_RS02995 (WP_066283957.1, 165 aa)
- TrmB, tRNA G46 N7-methylase TrmB (COG0220; EC 2.1.1.33): AUT07_RS00780 (WP_066282891.1, 230 aa)
- TrmD, tRNA G37 N-methylase TrmD (COG0336; EC 2.1.1.228): AUT07_RS01915 (WP_066283462.1, 250 aa)
- MnmA, tRNA U34 2-thiouridine synthase MnmA/TrmU, contains the PP-loop ATPase domain (COG0482; EC 2.8.1.13): AUT07_RS02670 (WP_066283802.1, 366 aa)
- MnmE, tRNA U34 5-carboxymethylaminomethyl modifying GTPase MnmE/TrmE (COG0486): AUT07_RS01720 (WP_066283377.1, 455 aa)
- MnmG, tRNA U34 5-carboxymethylaminomethyl modifying enzyme MnmG/GidA (COG0445): AUT07_RS01775 (WP_066283407.1, 626 aa)
- PcnB, tRNA nucleotidyltransferase/poly(A) polymerase (COG0617; EC 2.7.7.72): AUT07_RS02250 (WP_066283634.1, 412 aa), AUT07_RS03390 (WP_236860979.1, 390 aa)
- SpoU, tRNA G18 (ribose-2'-O)-methylase SpoU (COG0566; EC 2.1.1.34): AUT07_RS03040 (WP_066284202.1, 248 aa)
- TadA, tRNA(Arg) A34 adenosine deaminase TadA (COG0590; EC 3.5.4.33): AUT07_RS01865 (WP_071889668.1, 154 aa)
- TilS, tRNA(Ile)-lysidine synthase TilS/MesJ or tRNA-C32 2-thiocytidine synthase TtcA (COG0037; EC 6.3.4.19;EC 2.8.1.-): AUT07_RS00050 (WP_066282510.1, 446 aa)
- CmoM, tRNA-U34 5-carboxymethoxyuridine methylase CmoM (COG2227; EC:2.1.1.-): AUT07_RS02035 (WP_066283522.1, 243 aa)
- TruA, tRNA-U38,U39,U40 pseudouridine synthase TruA (COG0101; EC 5.4.99.12): AUT07_RS01670 (WP_066283361.1, 268 aa)
- TruB, tRNA-U55 pseudouridine synthase TruB (COG0130; EC 5.4.99.25): AUT07_RS03140 (WP_066284014.1, 315 aa)
Not found in this genome: MiaB (COG0621), MiaE (COG4445), TcdA (COG1179), Bud32 (COG3642), Pcc1 (COG2892), Trm11 (COG1041), MnmC (COG4121), QueA (COG0809), QueC (COG0603), QueD (COG0720), QueE (COG0602), QueFC (COG0780), QueG (COG1600), CCA1 (COG1746), Cgi121 (COG1617), Gcd14 (COG2519), Pus10 (COG1258), SEN2 (COG1676), SelU (COG2603), Tan1 (COG1818), RluF (COG1187), Tgt (COG0343), Thg1 (COG4021), TiaS (COG1571), TmcA (COG1444), TmcAL (COG1323), Trl1 (COG5324), Trm4 (COG0144), Trm5 (COG2520), Trm7 (COG0293), TrmA (COG2265), TrmFO (COG1206), TrmJ (COG0565), Dcm (COG0270), CmoB (COG0500), TapT (COG1187), TrmK (COG2384), TrmL (COG0219), TrmN6 (COG4123), TrmO (COG1720), TrmR (COG4122), TrmY (COG1901), Trm1 (COG1867), Trm10 (COG2419), Trm14 (COG0116), TruD (COG0585), Tyw1 (COG0731), Tyw3 (COG1590),  (COG2117)
